Fructose and mannose metabolism in unclassified Oscillospiraceae (metagenomic species pangenome msp_0876)
Subsystem of Gut microbiome atlas model msp_0876, a genome-scale metabolic model of unclassified Oscillospiraceae (metagenomic species pangenome msp_0876). It holds 6 reactions.
The model file names no subsystems; reactions are grouped by the subsystem or pathway that their identifiers have in BiGG, VMH, KEGG or MetaCyc, so a group may be only a fragment of its pathway.

1. D-Glucitol:NAD+ 2-oxidoreductase, EC 1.1.1.14, 1.1.1.15
   NAD + Sorbitol <-> NADH + H+ + D-Fructose  (cytosol)

2. D-Fructose 1-phosphate D-glyceraldehyde-3-phosphate-lyase, EC 4.1.2.13
   D-fructose-1-phosphate -> Glycerone-phosphate + D-Glyceraldehyde  (cytosol)

3. rxn02313, EC 1.1.1.-
   NADPH + H+ + L-Sorbose 1P -> NADP + Sorbitol 6-phosphate  (cytosol)

4. D-sorbitol-6-phosphate:NAD 2-oxidoreductase, EC 1.1.1.140
   NAD + Sorbitol 6-phosphate <-> NADH + H+ + D-fructose-6-phosphate  (cytosol)

5. GDP-6-deoxy-D-mannose:NAD+ 4-oxidoreductase, EC 1.1.1.187, 1.1.1.281
   NADH + H+ + GDP-4-dehydro-D-rhamnose -> NAD + GDP-D-rhamnose  (cytosol)

6. GDP-6-deoxy-D-mannose:NADP+ 4-oxidoreductase, EC 1.1.1.187, 1.1.1.281
   NADP + GDP-D-rhamnose <-> NADPH + H+ + GDP-4-dehydro-D-rhamnose  (cytosol)